# Sulfur metabolism - Parafrankia sp. EAN1pec
KEGG pathway fre00920
Organism: Parafrankia sp. EAN1pec (Prokaryotes > Bacteria > Actinomycetota > Parafrankia)
Projected from a reference pathway through KEGG orthologs, so not all of it need apply to this organism.
Class: Metabolism > Energy metabolism

Sulfur is an essential element for life and the metabolism of organic sulfur compounds plays an important role in the global sulfur cycle. Sulfur occurs in various oxidation states ranging from +6 in sulfate to -2 in sulfide (H2S). Sulfate reduction can occur in both an energy consuming assimilatory pathway and an energy producing dissimilatory pathway. The assimilatory pathway, which is found in a wide range of organisms, produces reduced sulfur compounds for the biosynthesis of S-containing amino acids and does not lead to direct excretion of sulfide. In the dissimilatory pathway, which is restricted to obligatory anaerobic bacterial and archaeal lineages, sulfate (or sulfur) is the terminal electron acceptor of the respiratory chain producing large quantities of inorganic sulfide. Both pathways start from the activation of sulfate by reaction with ATP to form adenylyl sulfate (APS). In the assimilatory pathway APS is converted to 3'-phosphoadenylyl sulfate (PAPS) and then reduced to sulfite, and sulfite is further reduced to sulfide by the assimilatory sulfite reductase. In the dissimilatory pathway APS is directly reduced to sulfite, and sulfite is further reduced to sulfide by the dissimilatory sulfite reductase. The capacity for oxidation of sulfur is quite widespread among bacteria and archaea, comprising phototrophs and chemolithoautotrophs. The SOX (sulfur-oxidation) system is a well-known sulfur oxidation pathway and is found in both photosynthetic and non-photosynthetic sulfur-oxidizing bacteria. Green sulfur bacteria and purple sulfur bacteria carry out anoxygenic photosynthesis with reduced sulfur compounds such as sulfide and elemental sulfur, as well as thiosulfate (in some species with the SOX system), as the electron donor for photoautotrophic growth. In some chemolithoautotrophic sulfur oxidizers (such as Thiobacillus denitrificans), it has been suggested that dissimilatory sulfur reduction enzymes operate in the reverse direction, forming a sulfur oxidation pathway from sulfite to APS and then to sulfate.

Assimilatory sulfate reduction, sulfate => H2S (module M00176, complete in this genome):
(1) Sulfate <=> Adenylyl sulfate. ATP + Sulfate <=> Diphosphate + Adenylyl sulfate (R00529, EC 2.7.7.4). Catalysed by bifunctional enzyme CysN/CysC: Franean1_4225, Franean1_6392; sulfate adenylyltransferase subunit 2: Franean1_4226, Franean1_6393; sulfate adenylyltransferase: Franean1_5171.
(2) Adenylyl sulfate => 3'-Phosphoadenylyl sulfate. ATP + Adenylyl sulfate <=> ADP + 3'-Phosphoadenylyl sulfate (R00509, EC 2.7.1.25). Catalysed by bifunctional enzyme CysN/CysC: Franean1_4225, Franean1_6392.
(3) 3'-Phosphoadenylyl sulfate => Sulfite. Thioredoxin + 3'-Phosphoadenylyl sulfate <=> Thioredoxin disulfide + Sulfite + Adenosine 3',5'-bisphosphate (R02021, EC 1.8.4.8). Catalysed by phosphoadenosine phosphosulfate reductase: Franean1_6103.
(4) Sulfite <=> Hydrogen sulfide. Hydrogen sulfide + 3 NADP+ + 3 H2O <=> Sulfite + 3 NADPH + 3 H+ (R00858, EC 1.8.1.2). Catalysed by sulfite reductase (NADPH) flavoprotein alpha-component: Franean1_1491. Alternatively: Hydrogen sulfide + 6 Oxidized ferredoxin + 3 H2O <=> Sulfite + 6 Reduced ferredoxin + 6 H+ (R00859, EC 1.8.7.1). Catalysed by sulfite reductase (ferredoxin): Franean1_6105.

Further reactions:
- L-Serine => O-Acetyl-L-serine. L-Serine + Acetyl-CoA <=> O-Acetyl-L-serine + CoA (R00586, EC 2.3.1.30). Catalysed by serine O-acetyltransferase: Franean1_6429.
- Thiosulfate => Tetrathionate. 2 Thiosulfate + Decylubiquinone <=> Tetrathionate + Decylubiquinol (R07177, EC 1.8.5.2). Catalysed by thiosulfate dehydrogenase (quinone) large subunit: Franean1_6943.
- 3'-Phosphoadenylyl sulfate => Adenylyl sulfate. 3'-Phosphoadenylyl sulfate + H2O <=> Adenylyl sulfate + Orthophosphate (R00508, EC 3.1.3.7). Catalysed by 3'(2'), 5'-bisphosphate nucleotidase: Franean1_4224, Franean1_5170, Franean1_6391; bifunctional oligoribonuclease and PAP phosphatase NrnA: Franean1_1185.
- O-Succinyl-L-homoserine + Hydrogen sulfide => Succinate + L-Homocysteine. O-Succinyl-L-homoserine + Hydrogen sulfide <=> L-Homocysteine + Succinate (R01288, EC 2.5.1.48). Catalysed by cystathionine gamma-synthase: Franean1_6425.
- Methanethiol => Hydrogen sulfide. Methanethiol + Oxygen + H2O <=> Hydrogen sulfide + Formaldehyde + Hydrogen peroxide (R01851, EC 1.8.3.4). Catalysed by methanethiol oxidase: Franean1_5378.
- Thiosulfate => Sulfite. Thiosulfate + Cyanide ion <=> Sulfite + Thiocyanate (R01931, EC 2.8.1.1). Catalysed by thiosulfate/3-mercaptopyruvate sulfurtransferase: Franean1_2019, Franean1_6169.
- L-Homoserine => O-Succinyl-L-homoserine. Succinyl-CoA + L-Homoserine <=> CoA + O-Succinyl-L-homoserine (R01777, EC 2.3.1.46). Catalysed by homoserine O-acetyltransferase/O-succinyltransferase: Franean1_4254.
- Alkanesulfonate => Sulfite. Alkanesulfonate + Reduced FMN + Oxygen <=> Aldehyde + FMN + Sulfite + H2O (R07210, EC 1.14.14.5). Catalysed by FMN reductase: Franean1_1286, Franean1_6432, Franean1_7216; alkanesulfonate monooxygenase: Franean1_2515, Franean1_3757, Franean1_4813.
- Methanesulfonic acid => Sulfite. Methanesulfonic acid + Reduced FMN + Oxygen <=> FMN + Sulfite + H2O + Formaldehyde (R10206, EC 1.14.14.34, 1.14.14.5). Catalysed by FMN reductase: Franean1_1286, Franean1_6432, Franean1_7216; alkanesulfonate monooxygenase: Franean1_2515, Franean1_3757, Franean1_4813.

Other genes on the map:
- Franean1_0721: putative alkanesulfonate transport protein (ABC superfamily) [K15553]
- Franean1_1172: aliphatic sulfonates family ABC transporter, periplsmic ligand-binding protein [K15553]
- Franean1_3871: putative sulfonate binding protein precursor [K15553]
- Franean1_4524: ABC-type nitrate/sulfonate/bicarbonate transport systems periplasmic components-like protein [K15553]
- Franean1_0722: binding-protein-dependent transport systems inner membrane component [K15554]
- Franean1_1174: binding-protein-dependent transport systems inner membrane component [K15554]
- Franean1_3872: binding-protein-dependent transport systems inner membrane component [K15554]
- Franean1_4522: binding-protein-dependent transport systems inner membrane component [K15554]
- Franean1_0723: ABC transporter related [K15555; EC 7.6.2.14]
- Franean1_1173: ABC transporter related [K15555; EC 7.6.2.14]
- Franean1_3873: ABC transporter related [K15555; EC 7.6.2.14]
- Franean1_4523: ABC transporter related [K15555; EC 7.6.2.14]

Compounds on the reference map, across all species:
Acetate; 3'-Phosphoadenylyl sulfate; Adenosine 3',5'-bisphosphate; Sulfate; L-Serine; Sulfur; Sulfite; L-Cysteine; L-Homocysteine; Adenylyl sulfate; L-Homoserine; Hydrogen sulfide; Thiosulfate; Cystathionine; O-Acetyl-L-serine; O-Acetyl-L-homoserine; O-Succinyl-L-homoserine; Trithionate

Modules complete in this genome:
- Assimilatory sulfate reduction, sulfate => H2S (M00176)
